Acetyl-CoA biosynthesis in Methyloglobulus morosus KoM1

Class: Metabolic intermediate biosynthesis. Proteins placed by automatic annotation (unreviewed entries).

Sub-pathway: acetyl-CoA from acetate
Step 1 of 2: acetate kinase (EC 2.7.2.1). Genes: ackA (MGMO_49c00050, V5DZJ8)
  acetate + ATP = acetyl phosphate + ADP [RHEA:11352]
